IMP biosynthesis via de novo pathway in Gymnopus androsaceus JB14

Class: Purine metabolism. Proteins placed by automatic annotation (unreviewed entries).

Sub-pathway: 5-amino-1-(5-phospho-D-ribosyl)imidazole from N(2)-formyl-N(1)-(5-phospho-D-ribosyl)glycinamide
Step 1 of 2: phosphoribosylformylglycinamidine synthase (EC 6.3.5.3). Genes: BT96DRAFT_1022777 (A0A6A4H8F3)
  N(2)-formyl-N(1)-(5-phospho-beta-D-ribosyl)glycinamide + L-glutamine + ATP + H2O = 2-formamido-N(1)-(5-O-phospho-beta-D-ribosyl)acetamidine + L-glutamate + ADP + phosphate + H(+) [RHEA:17129]
Step 2 of 2: phosphoribosylformylglycinamidine cyclo-ligase (EC 6.3.3.1); phosphoribosylamine--glycine ligase (EC 6.3.4.13). Genes: BT96DRAFT_965264 (A0A6A4HUA5)
  2-formamido-N(1)-(5-O-phospho-beta-D-ribosyl)acetamidine + ATP = 5-amino-1-(5-phospho-beta-D-ribosyl)imidazole + ADP + phosphate + H(+) [RHEA:23032]
  5-phospho-beta-D-ribosylamine + glycine + ATP = N(1)-(5-phospho-beta-D-ribosyl)glycinamide + ADP + phosphate + H(+) [RHEA:17453]

Sub-pathway: 5-amino-1-(5-phospho-D-ribosyl)imidazole-4-carboxylate from 5-amino-1-(5-phospho-D-ribosyl)imidazole (carboxylase route)
Step 1 of 1: phosphoribosylaminoimidazole carboxylase (EC 4.1.1.21). Genes: BT96DRAFT_926951 (A0A6A4GTB7)
  5-amino-1-(5-phospho-D-ribosyl)imidazole-4-carboxylate + H(+) = 5-amino-1-(5-phospho-beta-D-ribosyl)imidazole + CO2 [RHEA:10792]

Sub-pathway: 5-amino-1-(5-phospho-D-ribosyl)imidazole-4-carboxamide from 5-amino-1-(5-phospho-D-ribosyl)imidazole-4-carboxylate
Step 2 of 2: adenylosuccinate lyase (EC 4.3.2.2). Genes: BT96DRAFT_921149 (A0A6A4HH00)
  (2S)-2-[5-amino-1-(5-phospho-beta-D-ribosyl)imidazole-4-carboxamido]succinate = 5-amino-1-(5-phospho-beta-D-ribosyl)imidazole-4-carboxamide + fumarate [RHEA:23920]
  N(6)-(1,2-dicarboxyethyl)-AMP = fumarate + AMP [RHEA:16853]

Sub-pathway: N(1)-(5-phospho-D-ribosyl)glycinamide from 5-phospho-alpha-D-ribose 1-diphosphate
Step 1 of 2: amidophosphoribosyltransferase (EC 2.4.2.14). Genes: BT96DRAFT_953364 (A0A6A4ILV2)
  5-phospho-beta-D-ribosylamine + L-glutamate + diphosphate = 5-phospho-alpha-D-ribose 1-diphosphate + L-glutamine + H2O [RHEA:14905]

Not placed at a step:
Other members. Genes: BT96DRAFT_965477 (A0A6A4HTE7), BT96DRAFT_872104 (A0A6A4IBH2)
